Pathway: Pentose and glucuronate interconversions - Streptomyces tuirus
KEGG pathway stui00040
Organism: Streptomyces tuirus (Prokaryotes > Bacteria > Actinomycetota > Streptomyces)
Derived from the reference map by orthology, which does not show that the pathway is active here.
Class: Metabolism > Carbohydrate metabolism

Reactions
UDP-glucose <=> UDP-glucuronate. UDP-glucose + H2O + 2 NAD+ <=> UDP-glucuronate + 2 NADH + 2 H+ (R00286, EC 1.1.1.22). Catalysed by UDPglucose 6-dehydrogenase: GCM10017668_27580.
D-Xylulose <=> D-Xylulose 5-phosphate. ATP + D-Xylulose <=> ADP + D-Xylulose 5-phosphate (R01639, EC 2.7.1.17). Catalysed by xylulokinase: xylB (GCM10017668_07820), GCM10017668_20980.
Pectin => Pectate. Pectin + n H2O <=> n Methanol + Pectate (R02362, EC 3.1.1.11). Catalysed by pectinesterase: GCM10017668_14780.
D-Glucose 1-phosphate => UDP-glucose. UTP + D-Glucose 1-phosphate <=> Diphosphate + UDP-glucose (R00289, EC 2.7.7.9). Catalysed by UTP--glucose-1-phosphate uridylyltransferase: GCM10017668_28980.
L-Xylulose <=> L-Xylulose 1-phosphate. ATP + L-Xylulose <=> ADP + L-Xylulose 1-phosphate (R01902, EC 2.7.1.5). Catalysed by rhamnulokinase: GCM10017668_05100.
L-Xylulose <=> L-Lyxose (R01906, EC 5.3.1.-). Catalysed by L-rhamnose isomerase / sugar isomerase: GCM10017668_05080.
D-Xylose <=> D-Xylulose (R01432, EC 5.3.1.5). Catalysed by xylose isomerase: xylA (GCM10017668_07810).
Xylitol => D-Xylose. Xylitol + Oxygen <=> D-Xylose + Hydrogen peroxide (R07152, EC 1.1.3.41). Catalysed by alditol oxidase: xyoA (GCM10017668_56430).
Pectate => 4-(4-Deoxy-alpha-D-gluc-4-enuronosyl)-D-galacturonate. Pectate <=> 4-(4-Deoxy-alpha-D-gluc-4-enuronosyl)-D-galacturonate + Pectate (R02361, EC 4.2.2.2). Catalysed by pectate lyase: GCM10017668_14790; pectate lyase: GCM10017668_06900.
D-Ribulose 5-phosphate <=> D-Xylulose 5-phosphate (R01529, EC 5.1.3.1). Catalysed by ribulose-phosphate 3-epimerase: rpe (GCM10017668_10380).
D-Ribitol 5-phosphate <=> D-Ribulose 5-phosphate. D-Ribitol 5-phosphate + NADP+ <=> D-Ribulose 5-phosphate + NADPH + H+ (R01525, EC 1.1.1.405). Catalysed by ribitol-5-phosphate 2-dehydrogenase (NADP+) / D-ribitol-5-phosphate cytidylyltransferase: GCM10017668_22430.
D-Ribulose <=> D-Ribulose 5-phosphate. ATP + D-Ribulose <=> ADP + D-Ribulose 5-phosphate (R01526, EC 2.7.1.47). Catalysed by D-ribulokinase: GCM10017668_22970.
D-Ribulose 1-phosphate <=> Glycerone phosphate + Glycolaldehyde (R12696, EC 4.1.2.17). Catalysed by L-fuculose-phosphate aldolase: GCM10017668_14410.
L-Arabinose <=> L-Ribulose (R01761, EC 5.3.1.4). Catalysed by L-arabinose isomerase: araA (GCM10017668_63360).
D-Ribitol 5-phosphate <=> CDP-ribitol. CTP + D-Ribitol 5-phosphate <=> Diphosphate + CDP-ribitol (R02921, EC 2.7.7.40). Catalysed by ribitol-5-phosphate 2-dehydrogenase (NADP+) / D-ribitol-5-phosphate cytidylyltransferase: GCM10017668_22430.
